MapMan bin: Vesicle trafficking > multi-pathway trafficking regulation > target membrane fusion > SNARE membrane fusion complexes > Qa-type SNARE components > SYP4-group component
Species: Cucumis sativus
Database: MapMan bin assignment (MapMan store resource 536)
Identifier: 22.5.3.1.1.4
Parent bin: Vesicle trafficking > multi-pathway trafficking regulation > target membrane fusion > SNARE membrane fusion complexes > Qa-type SNARE components

Genes assigned to this bin (2):
- csav3_2g006850
- csav3_7g029670
